Nucleotide excision repair - Populus euphratica (Euphrates poplar)
KEGG pathway peu03420
Organism: Populus euphratica (Euphrates poplar) (Eukaryotes > Plants > Eudicots > Willow family)
Derived from the reference map by orthology, which does not show that the pathway is active here.
Class: Genetic Information Processing > Replication and repair

Genes
  105114444: DNA polymerase I A, chloroplastic/mitochondrial-like [K02335; EC 2.7.7.7]
  105130152: DNA polymerase I A, chloroplastic/mitochondrial-like [K02335; EC 2.7.7.7]
  105133432: RING-box protein 1a-like [K03868; EC 2.3.2.32]
  105133967: RING-box protein 1a [K03868; EC 2.3.2.32]
  105115922: cullin-4-like isoform X1 [K10609]
  105117453: cullin-4-like [K10609]
  105141261: DNA damage-binding protein 1a isoform X1 [K10610]
  105116256: DNA damage-binding protein 1a-like isoform X1 [K10610]
  DDB2 (105111761): protein DAMAGED DNA-BINDING 2 [K10140]
  RAD4 (105112989): DNA repair protein complementing XP-C cells homolog isoform X1 [K10838]
  105122882: ubiquitin receptor RAD23b-like [K10839]
  105123946: ubiquitin receptor RAD23d-like isoform X1 [K10839]
  105123368: ubiquitin receptor RAD23d isoform X1 [K10839]
  105113496: ubiquitin receptor RAD23d-like [K10839]
  105132681: ubiquitin receptor RAD23b-like [K10839]
  105132986: ubiquitin receptor RAD23d-like isoform X1 [K10839]
  105107590: DNA excision repair protein ERCC-8 isoform X1 [K10570]
  105118245: DNA excision repair protein ERCC-8-like isoform X1 [K10570]
  CHR8 (105110637): protein CHROMATIN REMODELING 8 [K10841]
  105135198: UV-stimulated scaffold protein A homolog [K23720]
  105124759: LOW QUALITY PROTEIN: UV-stimulated scaffold protein A homolog [K23720]
  NRPB1 (105124082): DNA-directed RNA polymerase II subunit 1 [K03006; EC 2.7.7.6]
  NRPB2 (105128036): DNA-directed RNA polymerase II subunit RPB2 [K03010; EC 2.7.7.6]
  105108385: DNA-directed RNA polymerases II, IV and V subunit 3-like [K03011]
  105126425: DNA-directed RNA polymerase II subunit 4 [K03012]
  105136461: DNA-directed RNA polymerases IV and V subunit 4 isoform X1 [K03012]
  105123875: DNA-directed RNA polymerase II subunit 4 [K03012]
  105123877: DNA-directed RNA polymerase II subunit 4 [K03012]
  NRPB5 (105118090): DNA-directed RNA polymerases II and IV subunit 5A [K03013]
  105108016: DNA-directed RNA polymerase V subunit 5A-like [K03013]
  105108084: DNA-directed RNA polymerase V subunit 5C-like [K03013]
  105107399: DNA-directed RNA polymerase V subunit 5C-like [K03013]
  105129624: DNA-directed RNA polymerases II, IV and V subunit 6A [K03014]
  105137529: DNA-directed RNA polymerases II, IV and V subunit 6A-like [K03014]
  NRPB7 (105112643): DNA-directed RNA polymerase II subunit RPB7 [K03015]
  105134658: DNA-directed RNA polymerases II, IV and V subunit 8B-like [K03016]
  105111328: DNA-directed RNA polymerases II, IV and V subunit 8B-like isoform X1 [K03016]
  105112130: DNA-directed RNA polymerases II, IV and V subunit 8B-like isoform X1 [K03016]
  105112131: DNA-directed RNA polymerases II, IV and V subunit 8B-like [K03016]
  NRPB9A (105122678): DNA-directed RNA polymerases II, IV and V subunit 9A [K03017]
  105115018: DNA-directed RNA polymerases II, IV and V subunit 9B-like [K03017]
  105128182: DNA-directed RNA polymerases I, II, and III subunit RPABC5 [K03007]
  105136317: DNA-directed RNA polymerases I, II, and III subunit RPABC5 [K03007]
  NRPB11 (105110733): DNA-directed RNA polymerases II, IV and V subunit 11 isoform X1 [K03008]
  105133375: cyclin-dependent kinase D-2-like [K02202; EC 2.7.11.22, 2.7.11.23]
  105135765: cyclin-dependent kinase D-3-like [K02202; EC 2.7.11.22, 2.7.11.23]
  105121212: uncharacterized protein LOC105121212 [K10842]
  105131883: uncharacterized protein LOC105131883 isoform X1 [K10842]
  CYCH;1 (105134200): cyclin-H1-1 isoform X1 [K06634]
  105129084: DNA repair helicase XPB1-like isoform X1 [K10843; EC 5.6.2.4]
  UVH6 (105126869): DNA repair helicase UVH6 [K10844; EC 5.6.2.3]
  105113192: probable RNA polymerase II transcription factor B subunit 1-1 isoform X1 [K03141]
  105124584: probable RNA polymerase II transcription factor B subunit 1-1 [K03141]
  GTF2H2 (105107264): general transcription factor IIH subunit 2 [K03142]
  105107223: general transcription factor IIH subunit 3 isoform X1 [K03143]
  105128051: general transcription factor IIH subunit 4 isoform X1 [K03144]
  UVH3 (105116335): DNA repair protein UVH3 isoform X1 [K10846]
  105114663: replication protein A 70 kDa DNA-binding subunit A-like [K07466]
  105128185: replication protein A 70 kDa DNA-binding subunit E-like [K07466]
  RPA70B (105112548): replication protein A 70 kDa DNA-binding subunit B [K07466]
  RPA32B (105139278): replication protein A 32 kDa subunit B-like isoform X1 [K10739]
  105114815: replication protein A 32 kDa subunit B-like [K10739]
  105109342: replication protein A 32 kDa subunit A-like [K10739]
  105130497: replication protein A 32 kDa subunit A-like [K10739]
  105110766: replication protein A 14 kDa subunit A-like [K10740]
  105125445: replication protein A 14 kDa subunit B-like [K10740]
  UVH1 (105141874): DNA repair endonuclease UVH1 [K10848; EC 3.1.-.-]
  ERCC1 (105134151): DNA excision repair protein ERCC-1 [K10849]
  105130373: DNA polymerase delta catalytic subunit [K02327; EC 2.7.7.7]
  105131769: DNA polymerase delta small subunit-like isoform X1 [K02328]
  105111224: DNA polymerase delta small subunit-like isoform X1 [K02328]
  105117328: DNA polymerase delta small subunit-like isoform X1 [K02328]
  POLD3 (105109677): uncharacterized protein LOC105109677 isoform X1 [K03504]
  POLD4 (105119334): DNA polymerase delta subunit 4 [K03505]
  105139617: DNA polymerase delta subunit 4-like [K03505]
  105140918: LOW QUALITY PROTEIN: DNA polymerase epsilon catalytic subunit A-like [K02324; EC 2.7.7.7]
  DPB2 (105108222): DNA polymerase epsilon subunit 2 [K02325; EC 2.7.7.7]
  NF-YB11 (105138609): DNA polymerase epsilon subunit 3 [K02326; EC 2.7.7.7]
  PCNA2 (105133091): proliferating cell nuclear antigen [K04802]
  105131091: proliferating cell nuclear antigen [K04802]
  105117794: replication factor C subunit 1-like [K10754]
  RFC1 (105134541): replication factor C subunit 1 [K10754]
  105132154: replication factor C subunit 2 [K10755]
  105132155: replication factor C subunit 2 [K10755]
  EMB1968 (105110174): replication factor C subunit 2 [K10755]
  RFC3 (105127776): replication factor C subunit 3 [K10756]
  105115527: replication factor C subunit 3-like [K10756]
  EMB2775 (105111187): replication factor C subunit 3 [K10756]
  105128266: replication factor C subunit 3-like [K10756]
  105116208: uncharacterized protein LOC105116208 [K10756]
  105126716: uncharacterized protein LOC105126716 [K10756]
  105131328: DNA ligase 1-like [K10747; EC 6.5.1.1, 6.5.1.6, 6.5.1.7]
